guanosine nucleotides degradation II in Hypericibacter adhaerens
Subsystem of Hypericibacter-adhaerens (paromita98/RECONSTRUCTION-OF-GENOME-SCALE-METABOLIC-MODEL), a genome-scale metabolic model of Hypericibacter adhaerens. It holds 30 reactions and 9 genes.

- H2O + AMP => Phosphate + Adenosine in the cytosol. Adenosine 5'-monophosphate phosphohydrolase (EC 3.1.3.5), no gene assigned.
- H2O + Adenosine => Adenine + D-Ribose in the cytosol. Adenosine ribohydrolase (EC 3.2.2.1), encoded by NZ_CP042582_1_2246314_2247261.
- H2O + Xanthosine <=> D-Ribose + XAN in the cytosol. Xanthosine ribohydrolase (EC 3.2.2.1), encoded by NZ_CP042582_1_2246314_2247261.
- H2O + Nebularine <=> D-Ribose + Purine in the cytosol. N-D-ribosylpurine ribohydrolase (EC 3.2.2.1), encoded by NZ_CP042582_1_2246314_2247261.
- H2O + Nebularine <=> Purine + beta-D-Ribofuranose in the cytosol. N-D-ribosylpurine ribohydrolase (EC 3.2.2.1), encoded by NZ_CP042582_1_2246314_2247261.
- H2O + Adenosine <=> Adenine + beta-D-Ribofuranose in the cytosol. Adenosine ribohydrolase (EC 3.2.2.1), encoded by NZ_CP042582_1_2246314_2247261.
- H2O + Guanosine <=> Guanine + beta-D-Ribofuranose in the cytosol. Guanosine ribohydrolase (EC 3.2.2.1), encoded by NZ_CP042582_1_2246314_2247261.
- H2O + H+ + Guanine => NH3 + XAN in the cytosol. Guanine aminohydrolase (EC 3.5.4.3), no gene assigned.
- H2O + NAD + HYXN <=> H+ + NADH + XAN in the cytosol. hypoxanthine:NAD+ oxidoreductase (EC 1.17.1.4, 1.1.1.204), encoded by NZ_CP042582_1_1151240_1148940 or NZ_CP042582_1_1694357_1692051 or NZ_CP042582_1_2359249_2361531 or NZ_CP042582_1_2788819_2791149 or NZ_CP042582_1_2986664_2988814 or NZ_CP042582_1_3311165_3313336 or NZ_CP042582_1_3789757_3791976 or NZ_CP042582_1_5147440_5145137.
- H2O + NAD + XAN <=> H+ + NADH + Urate in the cytosol. xanthine:NAD+ oxidoreductase (EC 1.17.1.4, 1.1.1.204), encoded by NZ_CP042582_1_1151240_1148940 or NZ_CP042582_1_1694357_1692051 or NZ_CP042582_1_2359249_2361531 or NZ_CP042582_1_2788819_2791149 or NZ_CP042582_1_2986664_2988814 or NZ_CP042582_1_3311165_3313336 or NZ_CP042582_1_3789757_3791976 or NZ_CP042582_1_5147440_5145137.
- H2O + Xanthosine <=> XAN + beta-D-Ribofuranose in the cytosol. Xanthosine ribohydrolase (EC 3.2.2.1), encoded by NZ_CP042582_1_2246314_2247261.
- H2O + Inosine <=> HYXN + beta-D-Ribofuranose in the cytosol. Inosine ribohydrolase (EC 3.2.2.1), encoded by NZ_CP042582_1_2246314_2247261.
- H2O + CMP => Phosphate + Cytidine in the cytosol. Cytidine-5'-monophosphate phosphohydrolase (EC 3.1.3.5), no gene assigned.
- H2O + UMP => Phosphate + Uridine in the cytosol. Uridine 5'-monophosphate phosphohydrolase (EC 3.1.3.5), no gene assigned.
- H2O + IMP => Phosphate + Inosine in the cytosol. Inosine 5'-monophosphate phosphohydrolase (EC 3.1.3.5), no gene assigned.
- H2O + Inosine => D-Ribose + HYXN in the cytosol. Inosine ribohydrolase (EC 3.2.2.1), encoded by NZ_CP042582_1_2246314_2247261.
- H2O + GMP => Phosphate + Guanosine in the cytosol. Guanosine 5'-monophosphate phosphohydrolase (EC 3.1.3.5), no gene assigned.
- H2O + Guanosine => D-Ribose + Guanine in the cytosol. Guanosine ribohydrolase (EC 3.2.2.1), encoded by NZ_CP042582_1_2246314_2247261.
- H2O + dTMP => Phosphate + Thymidine in the cytosol. Thymidylate 5'-phosphohydrolase (EC 3.1.3.5), no gene assigned.
- H2O + dCMP => Phosphate + Deoxycytidine in the cytosol. 2'-Deoxycytidine 5'-monophosphate phosphohydrolase (EC 3.1.3.5), no gene assigned.
- H2O + dGMP => Phosphate + Deoxyguanosine in the cytosol. 2'-Deoxyguanosine 5'-monophosphate phosphohydrolase (EC 3.1.3.5), no gene assigned.
- H2O + dAMP => Phosphate + Deoxyadenosine in the cytosol. 2'-Deoxyadenosine 5'-monophosphate phosphohydrolase (EC 3.1.3.5), no gene assigned.
- H2O + dUMP => Phosphate + Deoxyuridine in the cytosol. 2'-Deoxyuridine 5'-monophosphate phosphohydrolase (EC 3.1.3.5), no gene assigned.
- H2O + Nicotinamide ribonucleotide => Phosphate + N-Ribosylnicotinamide in the cytosol. Nicotinamide ribonucleotide phosphohydrolase (EC 3.1.3.5), no gene assigned.
- H2O + N-Ribosylnicotinamide => H+ + Nicotinamide + D-Ribose in the cytosol. N-Ribosylnicotinamide ribohydrolase (EC 3.2.2.1), encoded by NZ_CP042582_1_2246314_2247261.
- H2O + N-Ribosylnicotinamide => H+ + Nicotinamide + beta-D-Ribofuranose in the cytosol. N-ribosylnicotinamide ribohydrolase (EC 3.2.2.1), encoded by NZ_CP042582_1_2246314_2247261.
- H2O + XMP => Phosphate + Xanthosine in the cytosol. Xanthosine 5'-phosphate phosphohydrolase (EC 3.1.3.5), no gene assigned.
- H2O + Nicotinate ribonucleotide => Phosphate + Nicotinate D-ribonucleoside in the cytosol. Nicotinate D-ribonucleotide phosphohydrolase (EC 3.1.3.5), no gene assigned.
- H2O + 5'-Ribonucleotide => Phosphate + H+ + Ribonucleoside in the cytosol. 5'-ribonucleotide phosphohydrolase (EC 3.1.3.5), no gene assigned.
- H2O + dIMP => Phosphate + Deoxyinosine in the cytosol. 5'-nucleotidase (dIMP) (EC 3.1.3.5), no gene assigned.